Organism: Lotus japonicus
Source: MapMan bin assignment (MapMan store resource 543)

Genes assigned to this bin (16):
lotjagi6g1v0059500, lotjagi2g1v0328300, lotjagi1g1v0558800, lotjagi4g1v0296300, lotjagi1g1v0321700, lotjagi4g1v0173900, lotjagi6g1v0241400, lotjagi1g1v0732200, lotjagi5g1v0218100, lotjagi5g1v0260300, lotjagi4g1v0302400, lotjagi1g1v0267300, lotjagi1g1v0776100, lotjagi3g1v0520500, lotjagi1g1v0161800, lotjagi6g1v0303700

MapMan bin: Protein modification > phosphorylation > TKL protein kinase superfamily > receptor-like protein kinase (RLCK-VI)
Identifier: 18.4.1.36
Parent bin: Protein modification > phosphorylation > TKL protein kinase superfamily
